alpha-Linolenic acid metabolism in unclassified Lachnoclostridium (metagenomic species pangenome msp_0254)
Subsystem of Gut microbiome atlas model msp_0254, a genome-scale metabolic model of unclassified Lachnoclostridium (metagenomic species pangenome msp_0254). It holds 3 reactions.
The model file names no subsystems; reactions are grouped by the subsystem or pathway that their identifiers have in BiGG, VMH, KEGG or MetaCyc, so a group may be only a fragment of its pathway.

1. rxn07679, EC 4.2.1.17, 4.2.1.74
   H2O + trans-2-Enoyl-OPC8-CoA -> 3-Hydroxy-OPC8-CoA  (cytosol)

2. rxn07683, EC 4.2.1.17, 4.2.1.74
   H2O + trans-2-Enoyl-OPC6-CoA -> 3-Hydroxy-OPC6-CoA  (cytosol)

3. rxn07687, EC 4.2.1.17, 4.2.1.74
   H2O + trans-2-Enoyl-OPC4-CoA -> 3-Hydroxy-OPC4-CoA  (cytosol)